Phospholipid metabolism in Glycomyces sambucus

Class: Lipid metabolism. Proteins placed by automatic annotation (unreviewed entries).

Other members. Genes: SAMN05216298_1188 (A0A1G9DYR4), SAMN05216298_1688 (A0A1G9FBF2)
